Pathway: Cysteine and methionine metabolism - Magallana gigas (Pacific oyster)
KEGG pathway crg00270
Organism: Magallana gigas (Pacific oyster) (Eukaryotes > Animals > other Protostomes > Mollusks)
The steps and any description are KEGG's general ones. This genome's genes are matched to them by orthology.
Class: Metabolism > Amino acid metabolism

## Methionine degradation (module M00035, complete in this genome)
1) L-Methionine => S-Adenosyl-L-methionine. Orthophosphate + Diphosphate + S-Adenosyl-L-methionine <=> ATP + L-Methionine + H2O (R00177, EC 2.5.1.6). Catalysed by S-adenosylmethionine synthetase: 105331483, 105333126, 105333154, 105340424.
2) S-Adenosyl-L-methionine => S-Adenosyl-L-homocysteine. S-Adenosyl-L-methionine + DNA cytosine <=> S-Adenosyl-L-homocysteine + 5-Methylcytosine in DNA (R04858, EC 2.1.1.37). Catalysed by DNA (cytosine-5)-methyltransferase 1: 105330054.
3) S-Adenosyl-L-homocysteine => L-Homocysteine. S-Adenosyl-L-homocysteine + H2O <=> Adenosine + L-Homocysteine (R00192, EC 3.13.2.1). Catalysed by adenosylhomocysteinase: 105317162, 105326266.
4) L-Serine + L-Homocysteine => L-Cystathionine. L-Serine + L-Homocysteine <=> L-Cystathionine + H2O (R01290, EC 4.2.1.22). Catalysed by cystathionine beta-synthase: 105336612.

## Methionine salvage pathway (module M00034, partly present)
1) L-Methionine => S-Adenosyl-L-methionine. Reaction R00177 (105331483, 105333126, 105333154, 105340424), as in step 1 of module M00035.
2) S-Adenosyl-L-methionine => S-Adenosylmethioninamine. S-Adenosyl-L-methionine + H+ <=> S-Adenosylmethioninamine + CO2 (R00178, EC 4.1.1.50). Catalysed by S-adenosylmethionine decarboxylase: 105326929.
3) S-Adenosylmethioninamine => 5'-Methylthioadenosine. S-Adenosylmethioninamine + Putrescine <=> 5'-Methylthioadenosine + Spermidine (R01920, EC 2.5.1.16). Catalysed by spermidine synthase: 105330110, 105346998, 117685081.
4) 5'-Methylthioadenosine => 5-Methylthio-D-ribose. Reaction R01401. No gene is listed for this step.
5) 5-Methylthio-D-ribose => S-Methyl-5-thio-D-ribose 1-phosphate. ATP + 5-Methylthio-D-ribose <=> ADP + S-Methyl-5-thio-D-ribose 1-phosphate (R04143, EC 2.7.1.100). Catalysed by 5-methylthioribose kinase: 105347439.
* Alternative to steps 4-5: 5'-Methylthioadenosine => S-Methyl-5-thio-D-ribose 1-phosphate. 5'-Methylthioadenosine + Orthophosphate <=> Adenine + S-Methyl-5-thio-D-ribose 1-phosphate (R01402, EC 2.4.2.28). Catalysed by 5'-methylthioadenosine phosphorylase: 105318510, 117684170; purine-nucleoside/S-methyl-5'-thioadenosine phosphorylase / adenosine deaminase: 105319329.
6) S-Methyl-5-thio-D-ribose 1-phosphate <=> S-Methyl-5-thio-D-ribulose 1-phosphate (R04420, EC 5.3.1.23). Catalysed by methylthioribose-1-phosphate isomerase: 105347456.
7) S-Methyl-5-thio-D-ribulose 1-phosphate => 2,3-Diketo-5-methylthiopentyl-1-phosphate. S-Methyl-5-thio-D-ribulose 1-phosphate <=> 2,3-Diketo-5-methylthiopentyl-1-phosphate + H2O (R07392, EC 4.2.1.109). Catalysed by methylthioribulose-1-phosphate dehydratase: 105342692.
8) 2,3-Diketo-5-methylthiopentyl-1-phosphate => 2-Hydroxy-3-keto-5-methylthiopentenyl-1-phosphate. Reaction R07393. No gene is listed for this step.
9) 2-Hydroxy-3-keto-5-methylthiopentenyl-1-phosphate => 1,2-Dihydroxy-5-(methylthio)pent-1-en-3-one. Reaction R07394. No gene is listed for this step.
* Alternative to steps 8-9: 2,3-Diketo-5-methylthiopentyl-1-phosphate => 1,2-Dihydroxy-5-(methylthio)pent-1-en-3-one. 2,3-Diketo-5-methylthiopentyl-1-phosphate + H2O <=> 1,2-Dihydroxy-5-(methylthio)pent-1-en-3-one + Orthophosphate (R07395, EC 3.1.3.77). Catalysed by enolase-phosphatase E1: 105329340.
10) 1,2-Dihydroxy-5-(methylthio)pent-1-en-3-one => 4-Methylthio-2-oxobutanoic acid. 1,2-Dihydroxy-5-(methylthio)pent-1-en-3-one + Oxygen <=> 4-Methylthio-2-oxobutanoic acid + Formate (R07364, EC 1.13.11.54). Catalysed by 1,2-dihydroxy-3-keto-5-methylthiopentene dioxygenase: 109619887.
11) 4-Methylthio-2-oxobutanoic acid => L-Methionine. 4-Methylthio-2-oxobutanoic acid + L-Glutamate <=> L-Methionine + 2-Oxoglutarate (R07396, EC 2.6.1.5). Catalysed by tyrosine aminotransferase: 105345822.

## Further reactions
* L-Cystathionine => L-Homocysteine. L-Cystathionine + H2O <=> L-Homocysteine + Ammonia + Pyruvate (R01286, EC 4.4.1.13). Catalysed by kynurenine---oxoglutarate transaminase / cysteine-S-conjugate beta-lyase / glutamine---phenylpyruvate transaminase: 105325285, 105325286, 105327675.
* L-Homocysteine => L-Methionine. 5-Methyltetrahydrofolate + L-Homocysteine <=> Tetrahydrofolate + L-Methionine (R00946, EC 2.1.1.13). Catalysed by 5-methyltetrahydrofolate--homocysteine methyltransferase: 105340692.
* L-Cystathionine <=> L-Cysteine. L-Cystathionine + H2O <=> L-Cysteine + Ammonia + 2-Oxobutanoate (R01001, EC 4.4.1.1). Catalysed by cystathionine gamma-lyase: 105327873.
* O-Acetyl-L-serine + Hydrogen sulfide => L-Cysteine. O-Acetyl-L-serine + Hydrogen sulfide <=> L-Cysteine + Acetate (R00897, EC 2.5.1.47). Catalysed by cysteine synthase: 105340687.
* 4-Methylthio-2-oxobutanoic acid => L-Methionine. L-Methionine + H2O + Oxygen <=> 4-Methylthio-2-oxobutanoic acid + Ammonia + Hydrogen peroxide (R00648, EC 1.4.3.2). Catalysed by L-amino-acid oxidase: 105329637, 105336817, 105336823.
* 1,2-Dihydroxy-5-(methylthio)pent-1-en-3-one => 3-(Methylthio)propanoate. 1,2-Dihydroxy-5-(methylthio)pent-1-en-3-one + Oxygen <=> 3-(Methylthio)propanoate + Formate + CO (R07363, EC 1.13.11.53). Catalysed by 1,2-dihydroxy-3-keto-5-methylthiopentene dioxygenase: 109619887.
* L-Homocysteine => L-Methionine. Betaine + L-Homocysteine <=> N,N-Dimethylglycine + L-Methionine (R02821, EC 2.1.1.5). Catalysed by betaine-homocysteine S-methyltransferase: 105318322, 105339575, 105339804.
* L-Homocysteine => L-Methionine. S-Methyl-L-methionine + L-Homocysteine <=> 2 L-Methionine (R11063, EC 2.1.1.10). Catalysed by homocysteine S-methyltransferase: 105339575, 105318319, 105329125, 105344587.
* 2-Oxobutanoate <=> (S)-2-Aminobutanoate. (S)-2-Aminobutanoate + 2-Oxoglutarate <=> 2-Oxobutanoate + L-Glutamate (R10991, EC 2.6.1.42). Catalysed by branched-chain amino acid aminotransferase: 105326858.
* (S)-2-Aminobutanoate => gamma-L-Glutamyl-L-2-aminobutyrate. ATP + L-Glutamate + (S)-2-Aminobutanoate <=> ADP + Orthophosphate + gamma-L-Glutamyl-L-2-aminobutyrate (R10993, EC 6.3.2.2). Catalysed by glutamate---cysteine ligase catalytic subunit: 105337379; glutamate---cysteine ligase regulatory subunit: 105336623.
* gamma-L-Glutamyl-L-2-aminobutyrate => Ophthalmate. ATP + gamma-L-Glutamyl-L-2-aminobutyrate + Glycine <=> ADP + Orthophosphate + Ophthalmate (R10994, EC 6.3.2.3). Catalysed by glutathione synthase: 105329585.
* 2-Oxobutanoate <=> (S)-2-Aminobutanoate. L-Alanine + 2-Oxobutanoate <=> Pyruvate + (S)-2-Aminobutanoate (R10992, EC 2.6.1.44). Catalysed by alanine-glyoxylate transaminase / (R)-3-amino-2-methylpropionate-pyruvate transaminase: 105338391.
* L-Cysteine <=> Pyruvate. L-Cysteine + H2O <=> Hydrogen sulfide + Pyruvate + Ammonia (R00782, EC 4.4.1.1, 4.4.1.13). Catalysed by kynurenine---oxoglutarate transaminase / cysteine-S-conjugate beta-lyase / glutamine---phenylpyruvate transaminase: 105325285, 105325286, 105327675; cystathionine gamma-lyase: 105327873.
* L-Cysteine => 3-Sulfino-L-alanine. L-Cysteine + Oxygen <=> 3-Sulfino-L-alanine (R00893, EC 1.13.11.20). Catalysed by cysteine dioxygenase: 105330874, 105339692, 105340251.
* 3-Sulfino-L-alanine => 3-Sulfinylpyruvate. 3-Sulfino-L-alanine + 2-Oxoglutarate <=> 3-Sulfinylpyruvate + L-Glutamate (R02619, EC 2.6.1.1). Catalysed by aspartate aminotransferase, cytoplasmic: 105330192; aspartate aminotransferase, mitochondrial: 105318268.
* Mercaptopyruvate => Pyruvate. Mercaptopyruvate + Thioredoxin <=> Hydrogen sulfide + Pyruvate + Thioredoxin disulfide (R03105, EC 2.8.1.2). Catalysed by thiosulfate/3-mercaptopyruvate sulfurtransferase: 105332025, 105335755, 105341408.
* L-Cysteine <=> Mercaptopyruvate. L-Cysteine + 2-Oxoglutarate <=> Mercaptopyruvate + Glutamate (R00896, EC 2.6.1.1). Catalysed by aspartate aminotransferase, cytoplasmic: 105330192; aspartate aminotransferase, mitochondrial: 105318268.
* L-Cysteate <=> 3-Sulfopyruvate. L-Cysteate + 2-Oxoglutarate <=> 3-Sulfopyruvate + L-Glutamate (R02433, EC 2.6.1.1). Catalysed by aspartate aminotransferase, cytoplasmic: 105330192; aspartate aminotransferase, mitochondrial: 105318268.
* D-Cysteine => Pyruvate. D-Cysteine + H2O <=> Hydrogen sulfide + Ammonia + Pyruvate (R01874, EC 4.4.1.15). Catalysed by D-cysteine desulfhydrase: 105325925.
* L-Cystine => Thiocysteine. L-Cystine + H2O <=> Pyruvate + Ammonia + Thiocysteine (R02408, EC 4.4.1.1, 4.4.1.13). Catalysed by kynurenine---oxoglutarate transaminase / cysteine-S-conjugate beta-lyase / glutamine---phenylpyruvate transaminase: 105325285, 105325286, 105327675; cystathionine gamma-lyase: 105327873.
* L-Serine => Dehydroalanine. L-Serine <=> Dehydroalanine + H2O (R00590, EC 4.3.1.17). Catalysed by L-serine/L-threonine ammonia-lyase: 105345373, 105345374.
* O-Phospho-L-serine <=> 3-Phosphonooxypyruvate. O-Phospho-L-serine + 2-Oxoglutarate <=> 3-Phosphonooxypyruvate + L-Glutamate (R04173, EC 2.6.1.52). Catalysed by phosphoserine aminotransferase: 105325247.
* 3-Phosphonooxypyruvate <=> 3-Phospho-D-glycerate. 3-Phospho-D-glycerate + NAD+ <=> 3-Phosphonooxypyruvate + NADH + H+ (R01513, EC 1.1.1.95). Catalysed by D-3-phosphoglycerate dehydrogenase / 2-oxoglutarate reductase: 105337408.
* O-Phospho-L-serine => L-Cysteine. O-Phospho-L-serine + Hydrogen sulfide <=> L-Cysteine + Orthophosphate (R07274, EC 2.5.1.47). Catalysed by cysteine synthase: 105340687.
* (2R)-3-Sulfolactate <=> 3-Sulfopyruvate. (2R)-3-Sulfolactate + NAD+ <=> 3-Sulfopyruvate + NADH + H+ (R07136, EC 1.1.1.37). Catalysed by malate dehydrogenase: 105343888; malate dehydrogenase: 105333137.

## Modules complete in this genome
* Methionine degradation (M00035)
* Cysteine biosynthesis, homocysteine + serine => cysteine (M00338)
